CYP3A5: predicted functional interactions
Reactome functional interaction network. Organism: Homo sapiens.

- CYP3A5 has a predicted functional interaction (classifier score) with CYP3A4 (0.89), CYP3A7 (0.94).